Chromatin organisation > post-translational histone modification > histone arginine methylation > TDRD3-TOP3B methyl-arginine reader complex
Fragaria vesca, MapMan bin assignment (PLAZA 5.0)

Identifier: 12.3.4.3
Parent bin: Chromatin organisation > post-translational histone modification > histone arginine methylation
Child terms with annotated genes: Chromatin organisation > post-translational histone modification > histone arginine methylation > TDRD3-TOP3B methyl-arginine reader complex > reader component TDRD3 (1); Chromatin organisation > post-translational histone modification > histone arginine methylation > TDRD3-TOP3B methyl-arginine reader complex > topoisomerase component TOP3b (1)

Chromatin organisation > post-translational histone modification > histone arginine methylation > TDRD3-TOP3B methyl-arginine reader complex > reader component TDRD3 (1):
FvH4_1g04220

Chromatin organisation > post-translational histone modification > histone arginine methylation > TDRD3-TOP3B methyl-arginine reader complex > topoisomerase component TOP3b (1):
- FvH4_4g12750
